Organism: Thermococcus indicus. Proteins placed by automatic annotation (unreviewed entries).

Member: ribonucleoside-diphosphate reductase (EC 1.17.4.1). Genes: FH039_01655 (A0A4Y5SIH0)
  a 2'-deoxyribonucleoside 5'-diphosphate + [thioredoxin]-disulfide + H2O = a ribonucleoside 5'-diphosphate + [thioredoxin]-dithiol [RHEA:23252]

Pathway: DNA replication (genetic information processing) in Thermococcus indicus.
